Nucleotide interconversion in Tetragenococcus koreensis NBRC 106072
Subsystem of AGORA2 Tetragenococcus koreensis NBRC 106072, a genome-scale metabolic model of Tetragenococcus koreensis NBRC 106072, version 2.01. It holds 51 reactions and 27 genes.

1. Adenylate Kinase, EC 2.7.4.3
   AMP + ATP <=> 2 ADP  (cytosol)
   Genes: Tetragenococcus_koreensis_NBRC_106072__.RAST.CDS.1456

2. Adenylate Cyclase, EC 4.6.1.1
   ATP => 3,5-cyclic AMP(1-) + Diphosphate  (cytosol)
   Genes: Tetragenococcus_koreensis_NBRC_106072__.RAST.CDS.1711 or Tetragenococcus_koreensis_NBRC_106072__.RAST.CDS.1711

3. ADPribose Diphosphatase, EC 3.6.1.13
   ADPribose + H2O => AMP + 2 H+ + alpha-D-Ribose 5-phosphate  (cytosol)
   Genes: Tetragenococcus_koreensis_NBRC_106072__.RAST.CDS.2300 or Tetragenococcus_koreensis_NBRC_106072__.RAST.CDS.1308

4. 3, 5-Bisphosphate Nucleotidase, EC 3.1.3.7, 3.1.3.97
   H2O + adenosine 3,5-bismonophosphate(4-) => AMP + phosphate  (cytosol)

5. ATPcytidine 5-Phosphotransferase, EC 2.7.1.213, 2.7.1.48
   ATP + Cytidine => ADP + CMP + H+  (cytosol)
   Genes: Tetragenococcus_koreensis_NBRC_106072__.RAST.CDS.685

6. cytidine kinase (GTP), EC 2.7.1.213, 2.7.1.48
   Cytidine + GTP => CMP + GDP + H+  (cytosol)
   Genes: Tetragenococcus_koreensis_NBRC_106072__.RAST.CDS.685

7. Cytidylate Kinase (CMP), EC 2.7.4.14, 2.7.4.25
   ATP + CMP <=> ADP + CDP  (cytosol)
   Genes: Tetragenococcus_koreensis_NBRC_106072__.RAST.CDS.733

8. Nucleoside-Diphosphate Kinase (ATP:CDP), EC 2.7.4.6
   ATP + CDP <=> ADP + CTP  (cytosol)
   Genes: Tetragenococcus_koreensis_NBRC_106072__.RAST.CDS.233

9. ribonucleoside-triphosphate reductase (CTP), EC 1.17.4.2
   CTP + Reduced thioredoxin => dCTP + H2O + Oxidized thioredoxin  (cytosol)
   Genes: Tetragenococcus_koreensis_NBRC_106072__.RAST.CDS.101

10. Nucleoside-Diphosphate Kinase (ATP:dCDP), EC 2.7.4.6
   ATP + dCDP <=> ADP + dCTP  (cytosol)
   Genes: Tetragenococcus_koreensis_NBRC_106072__.RAST.CDS.233

11. Ribonucleoside-Diphosphate Reductase (CDP), EC 1.17.4.1
   CDP + Reduced thioredoxin => dCDP + H2O + Oxidized thioredoxin  (cytosol)
   Genes: Tetragenococcus_koreensis_NBRC_106072__.RAST.CDS.1274 and Tetragenococcus_koreensis_NBRC_106072__.RAST.CDS.1275 and Tetragenococcus_koreensis_NBRC_106072__.RAST.CDS.557

12. Cytidylate Kinase (dCMP), EC 2.7.4.13, 2.7.4.14, 2.7.4.25
   ATP + dCMP <=> ADP + dCDP  (cytosol)
   Genes: Tetragenococcus_koreensis_NBRC_106072__.RAST.CDS.733

13. Deoxyadenosine Kinase, EC 2.7.1.145, 2.7.1.74, 2.7.1.76
   ATP + 2-deoxyadenosine => ADP + dAMP(2-) + H+  (cytosol)
   Genes: (Tetragenococcus_koreensis_NBRC_106072__.RAST.CDS.750 or Tetragenococcus_koreensis_NBRC_106072__.RAST.CDS.1538 or Tetragenococcus_koreensis_NBRC_106072__.RAST.CDS.515) and (Tetragenococcus_koreensis_NBRC_106072__.RAST.CDS.750 or Tetragenococcus_koreensis_NBRC_106072__.RAST.CDS.515 or Tetragenococcus_koreensis_NBRC_106072__.RAST.CDS.1538)

14. ATP:AMP Phosphotransferase Ec:2.7.4.11
   ATP + dAMP(2-) <=> ADP + dADP  (cytosol)
   Genes: Tetragenococcus_koreensis_NBRC_106072__.RAST.CDS.1456

15. guanylate kinase (GMPdATP), EC 2.7.4.8
   dATP + GMP <=> dADP + GDP  (cytosol)
   Genes: Tetragenococcus_koreensis_NBRC_106072__.RAST.CDS.221

16. Nucleoside-Diphosphate Kinase (ATP:dADP), EC 2.7.4.6
   ATP + dADP <=> ADP + dATP  (cytosol)
   Genes: Tetragenococcus_koreensis_NBRC_106072__.RAST.CDS.233

17. Deoxyuridine Kinase (ATP:Deoxyuridine), EC 2.7.1.145, 2.7.1.21
   ATP + Deoxyuridine => ADP + dUMP + H+  (cytosol)
   Genes: Tetragenococcus_koreensis_NBRC_106072__.RAST.CDS.672

18. Thymidylate Synthase, EC 2.1.1.45
   dUMP + 5,10-Methylenetetrahydrofolate => 7,8-Dihydrofolate + dTMP  (cytosol)
   Genes: Tetragenococcus_koreensis_NBRC_106072__.RAST.CDS.1812

19. DTMP Kinase, EC 2.7.4.12, 2.7.4.13, 2.7.4.9
   ATP + dTMP => ADP + dTDP  (cytosol)
   Genes: Tetragenococcus_koreensis_NBRC_106072__.RAST.CDS.83

20. Nucleoside-Diphosphate Kinase (ATP:dTDP), EC 2.7.4.6
   ATP + dTDP <=> ADP + dTTP  (cytosol)
   Genes: Tetragenococcus_koreensis_NBRC_106072__.RAST.CDS.233

21. Deoxyuridine Phosphorylase, EC 2.4.2.1, 2.4.2.2, 2.4.2.3, 2.4.2.4
   Deoxyuridine + phosphate <=> 2-Deoxy-D-ribose 1-phosphate + uracil  (cytosol)
   Genes: (Tetragenococcus_koreensis_NBRC_106072__.RAST.CDS.1183 or Tetragenococcus_koreensis_NBRC_106072__.RAST.CDS.1182) or Tetragenococcus_koreensis_NBRC_106072__.RAST.CDS.1190

22. Guanosine ribohydrolase, EC 3.2.2.1
   Guanosine + H2O => Guanine + D-ribose  (cytosol)
   Genes: Tetragenococcus_koreensis_NBRC_106072__.RAST.CDS.2038

23. Inosine hydrolase, EC 3.2.2.8
   H2O + Inosine => Hypoxanthine + D-ribose  (cytosol)
   Genes: Tetragenococcus_koreensis_NBRC_106072__.RAST.CDS.2038

24. Nucleoside-Diphosphate Kinase (ATP:GDP), EC 2.7.4.6
   ATP + GDP <=> ADP + GTP  (cytosol)
   Genes: Tetragenococcus_koreensis_NBRC_106072__.RAST.CDS.233

25. Nucleoside-Diphosphate Kinase (ATP:UDP), EC 2.7.4.6
   ATP + UDP <=> ADP + UTP  (cytosol)
   Genes: Tetragenococcus_koreensis_NBRC_106072__.RAST.CDS.233

26. CTP Synthase (NH3), EC 6.3.4.2
   ATP + Ammonium + UTP => ADP + CTP + 2 H+ + phosphate  (cytosol)
   Genes: Tetragenococcus_koreensis_NBRC_106072__.RAST.CDS.1945

27. UTPcytidine 5-phosphotransferase, EC 2.7.1.48
   Cytidine + UTP => CMP + H+ + UDP  (cytosol)
   Genes: Tetragenococcus_koreensis_NBRC_106072__.RAST.CDS.685

28. ribonucleoside-triphosphate reductase (UTP), EC 1.17.4.2
   Reduced thioredoxin + UTP => dUTP + H2O + Oxidized thioredoxin  (cytosol)
   Genes: Tetragenococcus_koreensis_NBRC_106072__.RAST.CDS.101

29. Nucleoside-Diphosphate Kinase (ATP:dUDP), EC 2.7.4.6
   ATP + dUDP <=> ADP + dUTP  (cytosol)
   Genes: Tetragenococcus_koreensis_NBRC_106072__.RAST.CDS.233

30. Purine-Nucleoside Phosphorylase (Adenosine), EC 2.4.2.1
   Adenosine + phosphate <=> Adenine + alpha-D-Ribose 1-phosphate  (cytosol)
   Genes: Tetragenococcus_koreensis_NBRC_106072__.RAST.CDS.1182 or Tetragenococcus_koreensis_NBRC_106072__.RAST.CDS.1183

31. Purine-Nucleoside Phosphorylase (Xanthosine), EC 2.4.2.-, 2.4.2.1
   phosphate + xanthosine <=> alpha-D-Ribose 1-phosphate + Xanthine  (cytosol)
   Genes: Tetragenococcus_koreensis_NBRC_106072__.RAST.CDS.1183 or Tetragenococcus_koreensis_NBRC_106072__.RAST.CDS.1182

32. Ribonucleoside-Diphosphate Reductase (ADP), EC 1.17.4.1
   ADP + Reduced thioredoxin => dADP + H2O + Oxidized thioredoxin  (cytosol)
   Genes: Tetragenococcus_koreensis_NBRC_106072__.RAST.CDS.1274 and Tetragenococcus_koreensis_NBRC_106072__.RAST.CDS.1275 and Tetragenococcus_koreensis_NBRC_106072__.RAST.CDS.557

33. Ribonucleoside-Diphosphate Reductase (GDP), EC 1.17.4.1
   GDP + Reduced thioredoxin => dGDP + H2O + Oxidized thioredoxin  (cytosol)
   Genes: Tetragenococcus_koreensis_NBRC_106072__.RAST.CDS.557 and Tetragenococcus_koreensis_NBRC_106072__.RAST.CDS.1275 and Tetragenococcus_koreensis_NBRC_106072__.RAST.CDS.1274

34. Deoxyguanylate Kinase (dGMP:ATP), EC 2.7.4.12, 2.7.4.13, 2.7.4.8
   ATP + dGMP <=> ADP + dGDP  (cytosol)
   Genes: Tetragenococcus_koreensis_NBRC_106072__.RAST.CDS.221

35. Nucleoside-Diphosphate Kinase (ATP:dGDP), EC 2.7.4.6
   ATP + dGDP <=> ADP + dGTP  (cytosol)
   Genes: Tetragenococcus_koreensis_NBRC_106072__.RAST.CDS.233

36. Nucleoside triphosphate tripolyhydrolase, EC 3.1.5.1
   dGTP + H2O => Deoxyguanosine + triphosphate(5-)  (cytosol)
   Genes: Tetragenococcus_koreensis_NBRC_106072__.RAST.CDS.606

37. ATP:Deoxyguanosine 5-Phosphotransferase, EC 2.7.1.113
   ATP + Deoxyguanosine => ADP + dGMP + H+  (cytosol)
   Genes: (Tetragenococcus_koreensis_NBRC_106072__.RAST.CDS.515 or Tetragenococcus_koreensis_NBRC_106072__.RAST.CDS.1538 or Tetragenococcus_koreensis_NBRC_106072__.RAST.CDS.750) and (Tetragenococcus_koreensis_NBRC_106072__.RAST.CDS.750 or Tetragenococcus_koreensis_NBRC_106072__.RAST.CDS.515 or Tetragenococcus_koreensis_NBRC_106072__.RAST.CDS.1538)

38. adenylate kinase (Inorganic triphosphate), EC 2.7.4.3
   AMP + triphosphate(5-) <=> ADP + Diphosphate  (cytosol)
   Genes: Tetragenococcus_koreensis_NBRC_106072__.RAST.CDS.1456

39. Ribonucleoside-Diphosphate Reductase (UDP), EC 1.17.4.1
   Reduced thioredoxin + UDP => dUDP + H2O + Oxidized thioredoxin  (cytosol)
   Genes: Tetragenococcus_koreensis_NBRC_106072__.RAST.CDS.557 and Tetragenococcus_koreensis_NBRC_106072__.RAST.CDS.1274 and Tetragenococcus_koreensis_NBRC_106072__.RAST.CDS.1275

40. ribonucleoside-triphosphate reductase (ATP), EC 1.17.4.2
   ATP + Reduced thioredoxin => dATP + H2O + Oxidized thioredoxin  (cytosol)
   Genes: Tetragenococcus_koreensis_NBRC_106072__.RAST.CDS.101

41. ribonucleoside-triphosphate reductase (GTP), EC 1.17.4.2
   GTP + Reduced thioredoxin => dGTP + H2O + Oxidized thioredoxin  (cytosol)
   Genes: Tetragenococcus_koreensis_NBRC_106072__.RAST.CDS.101

42. Thymidine Kinase (ATP:Thymidine), EC 2.7.1.145, 2.7.1.21
   ATP + Thymidine => ADP + dTMP + H+  (cytosol)
   Genes: Tetragenococcus_koreensis_NBRC_106072__.RAST.CDS.672

43. uridylate kinase (UMP), EC 2.7.4.22
   ATP + UMP => ADP + UDP  (cytosol)

44. Xanthosine hydrolase, EC 3.2.2.8
   H2O + xanthosine => D-ribose + Xanthine  (cytosol)
   Genes: Tetragenococcus_koreensis_NBRC_106072__.RAST.CDS.2038

45. Adenylosuccinate Synthase, EC 6.3.4.4
   L-aspartate + GTP + IMP => N6-(1,2-Dicarboxyethyl)-AMP + GDP + 2 H+ + phosphate  (cytosol)
   Genes: Tetragenococcus_koreensis_NBRC_106072__.RAST.CDS.269

46. ITPcytidine 5-phosphotransferase, EC 2.7.4.14
   Cytidine + ITP(3-) => CMP + H+ + IDP(3-)  (cytosol)
   Genes: Tetragenococcus_koreensis_NBRC_106072__.RAST.CDS.733

47. Nucleoside-Diphosphate Kinase (ATP:IDP), EC 2.7.4.6
   ATP + IDP(3-) <=> ADP + ITP(3-)  (cytosol)
   Genes: Tetragenococcus_koreensis_NBRC_106072__.RAST.CDS.233

48. Guanylate Kinase (GMP:ATP), EC 2.7.4.8
   ATP + GMP <=> ADP + GDP  (cytosol)
   Genes: Tetragenococcus_koreensis_NBRC_106072__.RAST.CDS.221

49. GMP Reductase, EC 1.7.1.7
   GMP + 2 H+ + NADPH => IMP + NADP+ + Ammonium  (cytosol)
   Genes: Tetragenococcus_koreensis_NBRC_106072__.RAST.CDS.1419

50. IMP Dehydrogenase, EC 1.1.1.205
   H2O + IMP + NAD+ => H+ + NADH + Xanthosine 5-phosphate  (cytosol)
   Genes: Tetragenococcus_koreensis_NBRC_106072__.RAST.CDS.313

51. GMP Synthase, EC 6.3.5.2
   ATP + L-glutamine + H2O + Xanthosine 5-phosphate => AMP + L-glutamate + GMP + 2 H+ + Diphosphate  (cytosol)

Genes: Tetragenococcus_koreensis_NBRC_106072__.RAST.CDS.1456, Tetragenococcus_koreensis_NBRC_106072__.RAST.CDS.1711, Tetragenococcus_koreensis_NBRC_106072__.RAST.CDS.2300, Tetragenococcus_koreensis_NBRC_106072__.RAST.CDS.1308, Tetragenococcus_koreensis_NBRC_106072__.RAST.CDS.269, Tetragenococcus_koreensis_NBRC_106072__.RAST.CDS.1945, Tetragenococcus_koreensis_NBRC_106072__.RAST.CDS.685, Tetragenococcus_koreensis_NBRC_106072__.RAST.CDS.733, Tetragenococcus_koreensis_NBRC_106072__.RAST.CDS.750, Tetragenococcus_koreensis_NBRC_106072__.RAST.CDS.1538, Tetragenococcus_koreensis_NBRC_106072__.RAST.CDS.515, Tetragenococcus_koreensis_NBRC_106072__.RAST.CDS.221, Tetragenococcus_koreensis_NBRC_106072__.RAST.CDS.83, Tetragenococcus_koreensis_NBRC_106072__.RAST.CDS.672, Tetragenococcus_koreensis_NBRC_106072__.RAST.CDS.1183, Tetragenococcus_koreensis_NBRC_106072__.RAST.CDS.1182, Tetragenococcus_koreensis_NBRC_106072__.RAST.CDS.1190, Tetragenococcus_koreensis_NBRC_106072__.RAST.CDS.1419, Tetragenococcus_koreensis_NBRC_106072__.RAST.CDS.2038, Tetragenococcus_koreensis_NBRC_106072__.RAST.CDS.313, Tetragenococcus_koreensis_NBRC_106072__.RAST.CDS.233, Tetragenococcus_koreensis_NBRC_106072__.RAST.CDS.606, Tetragenococcus_koreensis_NBRC_106072__.RAST.CDS.1274, Tetragenococcus_koreensis_NBRC_106072__.RAST.CDS.1275, Tetragenococcus_koreensis_NBRC_106072__.RAST.CDS.557, Tetragenococcus_koreensis_NBRC_106072__.RAST.CDS.101, Tetragenococcus_koreensis_NBRC_106072__.RAST.CDS.1812